H2ac1
Organism: Mus musculus (translated from human by orthology)
Identifier: Q8CGP4

Regulation collected from pathway and interaction resources:
Atm (Serine-protein kinase ATM) activates H2ac1 [BEL-Large-Corpus, HINT, HPRD, HPRD-phos, NetworKIN, PhosphoPoint, PhosphoSite, REACH, RLIMS-P, SIGNOR, SPIKE, Sparser, Wang, iPTMnet, phosphoELM; PMID 11571274, 11893489, 22184063, 22451927, 9488723, 20068231, 17570479, 11879731, 14504478, 14643438, 15138496, 15177039, 15178448, 15279774, 15286739, 15603757, 16426903, 16650810, 16760673, 16997395, 17690115, 17931678, 18158901, 18248856, 18413980, 18471973, 19014481, 19049966, 19059218, 19230794, 19473884, 19591958, 19647519, 19781914, 19895790, 20165693, 20192759, 20205745, 20368801, 20454618, 20460517, 20461094, 20471486, 20488183, 20495376, 20542002, 20580718, 20613862, 20637859, 20684759, 20703100, 20847938, 20860841, 20865059, 20923785, 20971043, 20976184, 21148072, 21188122, 21283714, 21348461, 21690091, 21693595, 21727091, 21787120, 21930799, 22028490, 22192883, 22205726, 22224778, 22237206, 22247744, 22531632, 22559321, 22761798, 22761813, 22768044, 22819196, 22962268, 22972376, 23050241, 23107892, 23166506, 23169233, 23202908, 23227178, 23269287, 23343929, 23355489, 23382699, 23386996, 23678292, 23686238, 23742011, 23772364, 23845989, 23847653, 23891287, 23906020, 23972723, 23977391, 24244154, 24378750, 24480460, 24490130, 24651472, 24688021, 24726884, 24793032, 24893124, 25093845, 25218945, 25249630, 25264544, 25269479, 25287622, 25349305, 25512053, 25661368, 25691887, 25706399, 25742493, 25827888, 25845889, 25847270, 25852739, 26019182, 26045162, 26073471, 26113859, 26295265, 26314960, 26317467, 26391293, 26416514, 26504743, 26512707, 26671524, 26700820, 26711340, 26760771, 26855420, 26860083, 26906421, 26941327, 27135971, 27149854, 27164092, 27310012, 27332952, 27388041, 27410735, 27431324, 27442013, 27455285, 27458206, 27550454, 27752097, 27780918, 27845910, 27919340, 28009280, 28099474, 28124509, 28239143, 28259974, 28365319, 28431265, 28544233, 28587922, 28671946, 28764946, 28790385, 28797244, 28855246, 28943310, 28961555, 29048667, 29163809, 29198440, 29386061, 29434792, 29584802, 29641431, 29794999, 29843366, 30013081, 30036566, 30065307, 30154456, 30197789, 30234015, 30250201, 30515174, 30533199, 30723510, 30735199, 30813936, 30886146, 30911370, 31011293, 31164001, 31362659, 31428617, 31471531, 31534369, 31601046, 31729360, 31861721, 31878273, 31882844, 31937549, 32052028, 32071713, 32085582, 32166000, 32218198, 32232336, 32245070, 32246795, 32257110, 32357578, 32537488, 32560563, 32570816, 32635356, 32696030, 32906746, 33167404, 33322336, 33406426, 33505972, 33514509, 33673439, 33731502, 33737606, 33963177, 33993200, 34094980, 34200264, 34268251, 34440406, 34728620, 35031618, 35094335, 16531125, 18285803, 16858402, 17525332]
Prkdc (DNA-dependent protein kinase catalytic subunit) activates H2ac1 [BioGRID, HINT, HPRD, NetworKIN, PhosphoSite, REACH, RLIMS-P, SIGNOR, SPIKE, Sparser, phosphoELM; PMID 14627815, 20356835, 15613478, 18406329, 20085707, 22184063, 17570479, 10477747, 10734083, 12607005, 12692309, 12766154, 12907603, 15289343, 15604242, 15610743, 16039583, 16061642, 16148027, 16377563, 16673875, 16788066, 16820894, 16861886, 16935931, 17210576, 17412408, 17525342, 17723002, 18438399, 18454178, 18758438, 19049966, 19268590, 19305155, 19321613, 19531483, 20116089, 20118229, 20157519, 20224553, 20488183, 20609246, 20703100, 20713529, 21151168, 21389100, 21690091, 23185622, 23653357, 23671119, 23891091, 24253929, 25070753, 25487737, 25690891, 25699710, 26438602, 26748709, 26960975, 26976643, 27738310, 27813335, 28790110, 29221122, 30573684, 33691101, 33731502, 33863809, 33945602, 33986864, 34282773, 34429760, 34504648, 34716195, 34937945, 9488723, 17923115, 19014481, 19781914, 20192759, 20205745, 20368801, 20461094, 20493860, 21283714, 21514376, 21930799, 22192883, 22819196, 22972376, 23166506, 23355489, 23678292, 23916969, 23972723, 24893124, 25072018, 25168287, 25269479, 26314960, 26578593, 27332952, 27551505, 27919340, 30735199, 33167404, 33673439, 23620287, 18157161]
Atr activates H2ac1 [ACSN, REACH, RLIMS-P, SIGNOR, SPIKE, Sparser, Wang; PMID 11877377, 15459660, 15798197, 17102137, 17116885, 17296725, 17303408, 17384638, 17582221, 18677104, 19282663, 19622404, 19772495, 19793801, 9488723, 14643438, 15975956, 16650810, 17690115, 18158901, 18471973, 18663141, 19647519, 19781914, 19875294, 20165693, 20205745, 20368801, 20461094, 20471486, 20542002, 20613862, 20847938, 20860841, 20976184, 21148072, 21283714, 21787120, 22002605, 22192883, 22224778, 22247744, 22360685, 22531632, 22545090, 22819196, 23107892, 23166506, 23443128, 23754961, 24813610, 24893124, 25247188, 25249630, 25438756, 25852739, 26019182, 27077811, 27149854, 27164092, 27332952, 27431324, 27442013, 27715493, 27919340, 28797244, 29114052, 29163782, 29584802, 29843366, 30013081, 30036566, 30384048, 30735199, 31937549, 32121034, 32166000, 32245070, 32635356, 32950644, 33167404, 33322336, 33514509, 33963177, 34200264, 12919958]
Bub1 acts on H2ac1 [PhosphoSite, SIGNOR, Sparser, iPTMnet; PMID 19965387, 21646403, 21658950, 21723127, 22071147, 22099307, 22101327, 22201785, 22357620, 23071153, 23175282, 23209306, 23746640, 24055156, 24616220, 25308863, 25452306, 25854549, 26190260, 26347137, 26399325, 26658523, 26705896, 26885717, 27082996, 27116032, 27325791, 27325792, 28387373, 29483514, 29971233, 30212568, 30242288, 32028528, 32035037, 32245090, 32406506]
Gm28043 activates H2ac1 [ACSN, HINT, SIGNOR, SPIKE, Wang; PMID 12607003, 15279786, 15459660, 17303408, 17660363, 18001825, 18006705, 18583988, 18590585, 18678709, 18678890, 19203579, 19772495, 7575488, 9407949, 21706008, 22980979, 26507658, 28525740, 18001824, 20551964]
Rnf8 (E3 ubiquitin-protein ligase RNF8) activates H2ac1 [ACSN, HINT, SIGNOR, SPIKE, Wang; PMID 12607003, 15279786, 15459660, 17303408, 17660363, 18001825, 18006705, 18583988, 18590585, 18678709, 18678890, 19203579, 19772495, 7575488, 9407949, 21706008, 22980979, 26507658, 28525740, 18001824, 20551964]
Baz1b (Tyrosine-protein kinase BAZ1B) activates H2ac1 [ACSN, HINT, PhosphoSite, REACH, RLIMS-P, SIGNOR, SPIKE, Sparser, iPTMnet; PMID 19092802, 19234442, 32518374, 26628370, 31151422, 34711990, 19707781, 20823147, 21326359, 22971774, 25979708, 26941327, 27220480, 27449264, 30013081, 31045206]
Brca1 (Breast cancer type 1 susceptibility protein homolog) activates H2ac1 [BioGRID, HINT, HPRD, IntAct, SPIKE, Wang; PMID 25131202, 11927591, 12419185, 12485996, 19916563, 22193777, 25355358, 29180510, 29367421, 32092106, 33589814, 34321665, 37633270, 18001824, 18001825, 17145710]
Rnf168 activates H2ac1 [BioGRID, HINT, SIGNOR, SPIKE; PMID 22492721, 31376412, 31533041, 19203578, 19500350, 22980979, 24518117, 27153538, 27345151, 31501315, 33022275, 33710666, 36331508, 38242129, 18443409, 19342239]
Nbn (Nibrin) acts on H2ac1 [HINT, HPRD, IntAct, REACH, SPIKE, Wang; PMID 11110662, 12419185, 15733840, 16377563, 18583988, 23145133, 18001824, 18001825, 22157895, 22565321, 23380594, 26147969, 30533199, 31570834, 17145710]
Mdc1 acts on H2ac1 [BioGRID, DIP, HINT, HPRD, IntAct, LMPID, Lit-BM-17, REACH, SPIKE, Wang; PMID 23620287, 19234442, 20159462, 21293379, 12607005, 16377563, 18583988, 21622030, 14519663, 18001824, 18001825, 15201865, 21676867, 26928355]
Dcaf1 (DDB1- and CUL4-associated factor 1) acts on H2ac1 [PhosphoSite; PMID 20929775, 22071147, 22099307, 23746640, 24055156, 24344188, 26190260, 27716482, 30112853, 30523151, 34312968, 34925867]
Mre11 (Double-strand break repair protein MRE11) acts on H2ac1 [HINT, HPRD, IntAct, REACH, SPIKE, Wang; PMID 12419185, 16377563, 18583988, 19234442, 22157895, 30533199, 31570834, 17145710]
Ppp2ca (Serine/threonine-protein phosphatase 2A catalytic subunit alpha isoform) acts on H2ac1 [ACSN, DEPOD; PMID 10921877, 12370081, 16310392, 16885030, 16916641, 19890961, 21159657, 21376459]
Ppp2cb (Serine/threonine-protein phosphatase 2A catalytic subunit beta isoform) acts on H2ac1 [ACSN, DEPOD; PMID 10921877, 12370081, 16310392, 16885030, 16916641, 19890961, 21159657, 21376459]
Bmi1 (Polycomb complex protein BMI-1) activates H2ac1 [BioGRID, HINT, InnateDB, SIGNOR; PMID 21383063, 27832544, 29386386, 33589814, 34316702, 24457600, 26633535]
Rnf2 (E3 ubiquitin-protein ligase RING2) activates H2ac1 [HINT, SPIKE; PMID 16714294, 16943429, 20351251, 21772249, 25470042, 25519132, 16702407]
Eya1 (Protein phosphatase EYA1) inhibits H2ac1 [ACSN, BioGRID, DEPOD, HINT, Reactome, SIGNOR, Sparser; PMID 19234442, 19351884, 27795300, 20965415, 30013081]
Jmjd6 (Bifunctional arginine demethylase and lysyl-hydroxylase JMJD6) acts on H2ac1 [PhosphoSite, REACH, Sparser; PMID 30185813, 31736361, 31961032, 33574926, 33868269]
Mapk8 activates H2ac1 [ACSN, BioGRID, HINT, REACH, SIGNOR, SPIKE, iPTMnet; PMID 16818236, 19234442, 19530246, 17145805, 22972376]
Rad50 acts on H2ac1 [HINT, REACH, Wang; PMID 16377563, 18583988, 19234442, 30533199, 31570834]
Vrk1 (Serine/threonine-protein kinase VRK1) activates H2ac1 [HINT, PhosphoSite, REACH, RLIMS-P, SIGNOR, Sparser; PMID 35390161, 25923214, 29679095, 30036566, 34195200]
Pkm (Pyruvate kinase PKM) acts on H2ac1 [REACH, SPIKE, Sparser; PMID 29312595, 33292198, 33834022, 20000738]
Eya3 activates (majority of sources) or inhibits H2ac1 [ACSN, DEPOD, Reactome, SIGNOR, SPIKE; PMID 19234442, 19351884, 20965415]
Mapk9 (Mitogen-activated protein kinase 9) activates H2ac1 [ACSN, SIGNOR, iPTMnet; PMID 16818236, 19234442, 18158901]
Ppm1d (Protein phosphatase 1D) inhibits H2ac1 [ACSN, BioGRID, DEPOD, HINT, SIGNOR, SPIKE; PMID 20101220, 20118229, 20460517]
Ppm1g (Protein phosphatase 1G) acts on H2ac1 [DEPOD, HINT; PMID 17074886, 33961781, 35271311]
Rcc1 (Regulator of chromosome condensation) acts on H2ac1 [HPRD, REACH, SPIKE; PMID 11375490, 26864624, 16189514]
Aifm1 acts on H2ac1 [REACH, SPIKE; PMID 22972376, 20000738]
Csnk2a1 (Casein kinase II subunit alpha) acts on H2ac1 [PhosphoSite; PMID 25252977, 34532094]
Eya2 (Protein phosphatase EYA2) activates H2ac1 [Reactome, SPIKE; PMID 19234442, 19351884]
Ppp4c (Serine/threonine-protein phosphatase 4 catalytic subunit) inhibits H2ac1 [DEPOD, Wang; PMID 18614045, 18758438]
Rps6ka3 (Ribosomal protein S6 kinase alpha-3) activates H2ac1 [PhosphoSite, REACH, RLIMS-P, SIGNOR, Sparser; PMID 21224359, 33574926]
Stk4 (Serine/threonine-protein kinase 4) activates H2ac1 [HPRD, PhosphoSite, REACH, RLIMS-P, SIGNOR, Sparser, phosphoELM; PMID 20921231, 22972376]
Trpm6 (Transient receptor potential cation channel subfamily M member 6) inhibits H2ac1 [PhosphoSite, SIGNOR; PMID 15010469, 16319397]
Ube2n (Ubiquitin-conjugating enzyme E2 N) activates (majority of sources) or inhibits H2ac1 [SIGNOR, SPIKE, Wang; PMID 18077395, 17709392]
Akp3 acts on H2ac1 [DEPOD; PMID 6167574]
Alpg (Alkaline phosphatase, germ cell type) acts on H2ac1 [DEPOD; PMID 6167574]
Alpi acts on H2ac1 [DEPOD; PMID 6167574]
Alpl (Alkaline phosphatase, tissue-nonspecific isozyme) acts on H2ac1 [DEPOD; PMID 6167574]
Brcc3 (Lys-63-specific deubiquitinase BRCC36) inhibits H2ac1 [SIGNOR; PMID 20656690]
Dzip3 activates H2ac1 [SIGNOR; PMID 18206970]
Ep300 (Histone acetyltransferase p300) activates H2ac1 [SPIKE; PMID 20488183]
Kdm4c (Lysine-specific demethylase 4C) inhibits H2ac1 [SIGNOR; PMID 29207681]
Ppp1ca (Serine/threonine-protein phosphatase PP1-alpha catalytic subunit) acts on H2ac1 [DEPOD, HPRD; PMID 12926989]
Ppp1cb (Serine/threonine-protein phosphatase PP1-beta catalytic subunit) acts on H2ac1 [DEPOD; PMID 12926989]
Ppp1cc (Serine/threonine-protein phosphatase PP1-gamma catalytic subunit) acts on H2ac1 [DEPOD; PMID 12926989]
Ppp6c (Serine/threonine-protein phosphatase 6 catalytic subunit) acts on H2ac1 [DEPOD; PMID 20065038]
Rps6ka5 (Ribosomal protein S6 kinase alpha-5) activates H2ac1 [HPRD, PhosphoPoint, PhosphoSite, SIGNOR, Wang, iPTMnet, phosphoELM; PMID 15010469]
Signalling regulators without a cited paper, each activates H2ac1: E2f1, Hdac1, Hdac10, Hdac11, Hdac2, Hdac3, Hdac4, Hdac5, Hdac6, Hdac7, Hdac8, Hdac9 [Wang]
Pou2f1 induces transcription of H2ac1 [ExTRI, NTNU.Curated, RegNetwork, TRED, TRRUST, DoRothEA confidence D; PMID 10064132, 12887926, 1469070, 18682386, 2007132, 7646519, 8645173]
Gli2 (Transcription activator GLI2) represses transcription of H2ac1 [TFactS, TRRUST, DoRothEA confidence D; PMID 14691458, 21860067]
Myc (Myc proto-oncogene protein) induces transcription of H2ac1 [HTRI, HTRIdb, RegNetwork, TRED, DoRothEA confidence D; PMID 12747840, 18414489]
Ar (Androgen receptor) regulates transcription of H2ac1 [HTRIdb; PMID 20610535]
E2f4 (Transcription factor E2F4) induces transcription of H2ac1 [ARACNe-GTEx, ENCODE-proximal, HTRI, HTRIdb, PAZAR, ReMap, RegNetwork, TRED, DoRothEA confidence C; PMID 11799066]
Foxp3 (Forkhead box protein P3) regulates transcription of H2ac1 [HTRIdb; PMID 20554955]
Gli1 (Transcription activator GLI1) represses transcription of H2ac1 [TRRUST, DoRothEA confidence D; PMID 21860067]
Hif1a (Hypoxia-inducible factor 1-alpha) regulates transcription of H2ac1 [HTRIdb; PMID 19828020]
Rbl1 (Retinoblastoma-like protein 1) represses transcription of H2ac1 [TRRUST; PMID 8628255]
Binding partners, no direction known: Alg9 [HPRD, SPIKE; PMID 14519663, 16189514]; App [HINT, InnateDB; PMID 21244100, 21832049]; Bap1 [BioGRID, HINT; PMID 20436459, 30349006, 36754982, 37556531, 26416890, 26739236, 35637285, 36991118]; Brpf1 [HINT, Lit-BM-17; PMID 25281266]; Calm1 [HINT, Lit-BM-17, SPIKE; PMID 16522924, 20000738]; H2ac1 [HINT, HPRD; PMID 14519663, 16377563, 31848352]; H2bc12 [DIP, HINT, IntAct; PMID 20498094, 21636898, 21743476, 21812398, 24251097, 25408271, 26446621, 26573481, 26607036, 26694698, 26779285, 26837048, 27016736, 27181506, 27358293, 27419055, 28139742, 28374988, 28408607, 28534629, 29146919, 29269420, 29643506, 30053102, 30287617, 30392928, 30718488, 30733384, 31127102, 31142837, 31478581, 31588924, 31711756, 31722422, 31848352, 32327602, 32912999, 32958761, 33051594, 33141820, 33238161, 33463726, 33574035, 33580188, 33590100, 33961781, 34321665, 34354236, 34919819, 35754730, 35981082, 36435862, 36714865, 36801613, 37058572, 37120012, 37407816, 37460559, 37718728, 37757444, 37981206, 38191828, 38242129, 38509361]; H2bc14 [HINT, Wang; PMID 24526689, 35271311, 37327775, 38267599]; H2bc18 [HINT, Wang; PMID 24526689, 35271311, 37327775, 38267599]; H2bc21 [DIP, HINT, IntAct; PMID 20498094, 21636898, 21743476, 21812398, 24251097, 25408271, 26446621, 26573481, 26607036, 26694698, 26779285, 26837048, 27016736, 27181506, 27358293, 27419055, 28139742, 28374988, 28408607, 28534629, 29146919, 29269420, 29643506, 30053102, 30287617, 30392928, 30718488, 30733384, 31127102, 31142837, 31478581, 31588924, 31711756, 31722422, 31848352, 32327602, 32912999, 32958761, 33051594, 33141820, 33238161, 33463726, 33574035, 33580188, 33590100, 33961781, 34321665, 34354236, 34919819, 35754730, 35981082, 36435862, 36714865, 36801613, 37058572, 37120012, 37407816, 37460559, 37718728, 37757444, 37981206, 38191828, 38242129, 38509361]; H2bc4; H2bc6; H2bc8 [HINT, Wang; PMID 24526689, 35271311, 37327775, 38267599]; H2bc7; H2bc11; H2bc13; H2bc15 [DIP, HINT, IntAct; PMID 20498094, 21636898, 21743476, 21812398, 24251097, 25408271, 26446621, 26573481, 26607036, 26694698, 26779285, 26837048, 27016736, 27181506, 27358293, 27419055, 28139742, 28374988, 28408607, 28534629, 29146919, 29269420, 29643506, 30053102, 30287617, 30392928, 30718488, 30733384, 31127102, 31142837, 31478581, 31588924, 31711756, 31722422, 31848352, 32327602, 32912999, 32958761, 33051594, 33141820, 33238161, 33463726, 33574035, 33580188, 33590100, 33961781, 34321665, 34354236, 34919819, 35754730, 35981082, 36435862, 36714865, 36801613, 37058572, 37120012, 37407816, 37460559, 37718728, 37757444, 37981206, 38191828, 38242129, 38509361]; H3c1; H3c8; H3c10; H3c11 [HINT, Wang; PMID 32911482]; H3c2; H3c3; H3c4; H3c6; H3c7; H3c13; H3c14; H3c15 [HINT, Wang; PMID 32911482]; H4c1; H4c2; H4c3; H4c4; H4c6; H4c8; H4c9; H4c11; H4c12; Hist1h4m; H4c14; H4c16 [HINT, IntAct, SPIKE, Wang; PMID 14578449, 15951514, 20000738, 20224553, 20498094, 21636898, 21743476, 21812398, 22467210, 24251097, 24699735, 25408271, 26188507, 26446621, 26573481, 26607036, 26694698, 26779285, 26837048, 27016736, 27358293, 27419055, 28139742, 28374988, 28408607, 28534629, 29146919, 29269420, 29643506, 30053102, 30287617, 30392928, 30718488, 30733384, 31127102, 31142837, 31478581, 31588924, 31711756, 31722422, 31848352, 31886770, 32327602, 32350470, 32374876, 32911482, 32912999, 32958761, 33051594, 33141820, 33238161, 33432055, 33463726, 33574035, 33580188, 33590100, 33961781, 34321665, 34354236, 34919819, 35581345, 35739357, 35754730, 35981082, 36104563, 36435862, 36714865, 37120012, 37327775, 37407816, 37460559, 37633270, 37718728, 37757444, 37981206, 38052811, 38177667, 38191828, 38242129, 38267599, 38495982, 38509361, 38598631, 8598932, 30021884]; Hmga1 [HINT, IntAct; PMID 33961781, 35271311, 30021884]; Kat2b [BioGRID, HINT; PMID 12813456, 10891493, 11830591]; Kat5 [BioGRID, HINT; PMID 23777805, 18406329, 20224553]; Lmna [HINT, IntAct, Lit-BM-17, SPIKE; PMID 20000738, 23658700]; Mysm1 [HINT, InnateDB; PMID 17707232, 21245042]; Nap1l4 [HINT, HPRD; PMID 33961781, 9325046]; Parp1 [HINT, IntAct, SPIKE; PMID 16377563, 18406329, 20000738, 20085707, 33961781, 27728808]; Paxip1 [HINT, Lit-BM-17; PMID 22064073]; Prmt5 [HINT, SPIKE; PMID 30082494, 35046516, 35149174, 15670829]; Rps10 [HINT, SPIKE; PMID 20000738, 33961781]; Supt16 [HINT, HPRD; PMID 18206970, 33961781]; Supt5h [HPRD, SPIKE; PMID 16169070, 17145710]; Tcl1a [HPRD, SPIKE; PMID 16189514]; Tfap2b [HPRD, SPIKE; PMID 16169070]; Ube2b [BioGRID, HINT; PMID 23339190, 20080676]
Binding partners, no direction known: Ube2h [HPRD, SPIKE; PMID 8543049, 16189514]; Ubr2 [BioGRID, HINT; PMID 22616001, 20080676]; Usp16 [BioGRID, HINT; PMID 17914355, 36197973, 21245042, 24013421]; Wrn [HPRD, IntAct, SPIKE; PMID 15733840, 20802463]